Biotin biosynthesis in Amycolatopsis sacchari

Class: Cofactor biosynthesis. Proteins placed by automatic annotation (unreviewed entries).

Sub-pathway: 7,8-diaminononanoate from 8-amino-7-oxononanoate (SAM route)
Step 1 of 1: adenosylmethionine--8-amino-7-oxononanoate transaminase (EC 2.6.1.62). Genes: bioA (SAMN05421835_1354, A0A1I4CIW2)
  (8S)-8-amino-7-oxononanoate + S-adenosyl-L-methionine = S-adenosyl-4-methylsulfanyl-2-oxobutanoate + (7R,8S)-7,8-diammoniononanoate [RHEA:16861]

Sub-pathway: biotin from 7,8-diaminononanoate
Step 1 of 2: dethiobiotin synthase (EC 6.3.3.3). Genes: bioD (SAMN05421835_1357, A0A1I4CK25)
  (7R,8S)-7,8-diammoniononanoate + CO2 + ATP = (4R,5S)-dethiobiotin + ADP + phosphate + 3 H(+) [RHEA:15805]
Step 2 of 2: biotin synthase (EC 2.8.1.6). Genes: bioB (SAMN05421835_1157, A0A1I3XBY6), bioB (SAMN05421835_1358, A0A1I4CJ52)
  (4R,5S)-dethiobiotin + (sulfur carrier)-SH + 2 reduced [2Fe-2S]-[ferredoxin] + 2 S-adenosyl-L-methionine = (sulfur carrier)-H + biotin + 2 5'-deoxyadenosine + 2 L-methionine + 2 oxidized [2Fe-2S]-[ferredoxin] [RHEA:22060]
